A KEGG organism pathway
Organism: Candidatus Ornithobacterium hominis (Prokaryotes > Bacteria > Bacteroidota > Ornithobacterium)
The steps and any description are KEGG's general ones. This genome's genes are matched to them by orthology.
Only part of this genome's gene assignments is listed here.

[Reaction sequence 1 (genes listed for only part of it)]
1. CO2 + D-Ribulose 1,5-bisphosphate => 3-Phospho-D-glycerate. Reaction R00024.
2. 3-Phospho-D-glycerate => 3-Phospho-D-glyceroyl phosphate. Reaction R01512.
3. 3-Phospho-D-glyceroyl phosphate => D-Glyceraldehyde 3-phosphate. D-Glyceraldehyde 3-phosphate + Orthophosphate + NAD+ <=> 3-Phospho-D-glyceroyl phosphate + NADH + H+ (R01061, EC 1.2.1.12). Catalysed by glyceraldehyde 3-phosphate dehydrogenase (phosphorylating): gap (MSHRCOH1_04515).
4. D-Glyceraldehyde 3-phosphate <=> Glycerone phosphate (R01015, EC 5.3.1.1). Catalysed by triosephosphate isomerase (TIM): tpiA (MSHRCOH1_06170).
5. D-Glyceraldehyde 3-phosphate + Glycerone phosphate => D-Fructose 1,6-bisphosphate. D-Fructose 1,6-bisphosphate <=> Glycerone phosphate + D-Glyceraldehyde 3-phosphate (R01068, EC 4.1.2.13). Catalysed by fructose-bisphosphate aldolase, class II: fbaA (MSHRCOH1_07970).
6. D-Fructose 1,6-bisphosphate => D-Fructose 6-phosphate. Reaction R00762.
7. D-Fructose 6-phosphate + D-Glyceraldehyde 3-phosphate => D-Erythrose 4-phosphate + D-Xylulose 5-phosphate. Reaction R01067.
8. D-Erythrose 4-phosphate + Glycerone phosphate => Sedoheptulose 1,7-bisphosphate. Sedoheptulose 1,7-bisphosphate <=> Glycerone phosphate + D-Erythrose 4-phosphate (R01829, EC 4.1.2.13). Catalysed by fructose-bisphosphate aldolase, class II: fbaA.
9. From the product of step 7: D-Erythrose 4-phosphate + D-Fructose 6-phosphate => Sedoheptulose 7-phosphate + D-Glyceraldehyde 3-phosphate. Sedoheptulose 7-phosphate + D-Glyceraldehyde 3-phosphate <=> D-Erythrose 4-phosphate + D-Fructose 6-phosphate (R08575, EC 2.2.1.2). Catalysed by transaldolase: fsa (MSHRCOH1_07055).
10. From the product of step 8: Sedoheptulose 1,7-bisphosphate => Sedoheptulose 7-phosphate. Reaction R01845.
11. Sedoheptulose 7-phosphate + D-Glyceraldehyde 3-phosphate => D-Ribose 5-phosphate + D-Xylulose 5-phosphate. Reaction R01641.
12. D-Ribose 5-phosphate <=> D-Ribulose 5-phosphate (R01056, EC 5.3.1.6). Catalysed by ribose 5-phosphate isomerase B: rpiB (MSHRCOH1_00085).
13. From the product of step 11: D-Xylulose 5-phosphate => D-Ribulose 5-phosphate. D-Ribulose 5-phosphate <=> D-Xylulose 5-phosphate (R01529, EC 5.1.3.1). Catalysed by ribulose-phosphate 3-epimerase: rpe (MSHRCOH1_08525).
14. D-Ribulose 5-phosphate => D-Ribulose 1,5-bisphosphate. Reaction R01523.

[Reaction sequence 2 (genes listed for only part of it)]
1. Phosphoenolpyruvate => Oxaloacetate. Orthophosphate + Oxaloacetate <=> H2O + Phosphoenolpyruvate + CO2 (R00345, EC 4.1.1.31). Catalysed by phosphoenolpyruvate carboxylase: MSHRCOH1_06205.
2. Oxaloacetate <=> L-Aspartate. Reaction R00355.
3. L-Aspartate <=> Oxaloacetate. Reaction R00355.
4. Oxaloacetate => Phosphoenolpyruvate. ATP + Oxaloacetate <=> ADP + Phosphoenolpyruvate + CO2 (R00341, EC 4.1.1.49). Catalysed by phosphoenolpyruvate carboxykinase (ATP): pckA (MSHRCOH1_02420).

This pathway is Carbon fixation in photosynthetic organisms - Candidatus Ornithobacterium hominis.
KEGG pathway ohm00710
Class: Metabolism > Energy metabolism
